Organism: Saccharum spontaneum
Source: MapMan bin assignment (PLAZA 5.0)

Genes assigned to this bin (1):
- Sspon.02G0024340-1A

MapMan bin: Chromatin organisation > post-translational histone modification > histone lysine methylation > class-I histone methyltransferase activities > PRC2 histone methylation complex > associated protein factors > chromatin-silencing modulator (ALP1)
Identifier: 12.3.3.2.1.2.4
Parent bin: Chromatin organisation > post-translational histone modification > histone lysine methylation > class-I histone methyltransferase activities > PRC2 histone methylation complex > associated protein factors
